L-lysine biosynthesis via DAP pathway in Hephaestia caeni

Class: Amino-acid biosynthesis. Proteins placed by automatic annotation (unreviewed entries).

Sub-pathway: (S)-tetrahydrodipicolinate from L-aspartate
Step 1 of 4: aspartate kinase (EC 2.7.2.4). Genes: DFR49_2418 (A0A397P3N9)
  L-aspartate + ATP = 4-phospho-L-aspartate + ADP [RHEA:23776]
Step 2 of 4: aspartate-semialdehyde dehydrogenase (EC 1.2.1.11). Genes: asd (DFR49_1439, A0A397PG87)
  L-aspartate 4-semialdehyde + phosphate + NADP(+) = 4-phospho-L-aspartate + NADPH + H(+) [RHEA:24284]
Step 3 of 4: 4-hydroxy-tetrahydrodipicolinate synthase (EC 4.3.3.7). Genes: dapA (DFR49_3165, A0A397NUA2), dapA (DFR49_0611, A0A397PK33)
  L-aspartate 4-semialdehyde + pyruvate = (2S,4S)-4-hydroxy-2,3,4,5-tetrahydrodipicolinate + H2O + H(+) [RHEA:34171]
Step 4 of 4: 4-hydroxy-tetrahydrodipicolinate reductase (EC 1.17.1.8). Genes: dapB (DFR49_3105, A0A397NLH0)
  (S)-2,3,4,5-tetrahydrodipicolinate + NADP(+) + H2O = (2S,4S)-4-hydroxy-2,3,4,5-tetrahydrodipicolinate + NADPH + H(+) [RHEA:35331]
  (S)-2,3,4,5-tetrahydrodipicolinate + NAD(+) + H2O = (2S,4S)-4-hydroxy-2,3,4,5-tetrahydrodipicolinate + NADH + H(+) [RHEA:35323]

Sub-pathway: LL-2,6-diaminopimelate from (S)-tetrahydrodipicolinate (succinylase route)
Step 1 of 3: 2,3,4,5-tetrahydropyridine-2,6-dicarboxylate N-succinyltransferase (EC 2.3.1.117). Genes: dapD (DFR49_4281, A0A397NPY1)
  (S)-2,3,4,5-tetrahydrodipicolinate + succinyl-CoA + H2O = (S)-2-succinylamino-6-oxoheptanedioate + CoA [RHEA:17325]
Step 3 of 3: succinyl-diaminopimelate desuccinylase (EC 3.5.1.18). Genes: dapE (DFR49_4024, A0A397NNA0)
  N-succinyl-(2S,6S)-2,6-diaminopimelate + H2O = (2S,6S)-2,6-diaminopimelate + succinate [RHEA:22608]

Sub-pathway: DL-2,6-diaminopimelate from LL-2,6-diaminopimelate
Step 1 of 1: diaminopimelate epimerase (EC 5.1.1.7). Genes: dapF (DFR49_3745, A0A397NK63)
  (2S,6S)-2,6-diaminopimelate = meso-2,6-diaminopimelate [RHEA:15393]

Sub-pathway: L-lysine from DL-2,6-diaminopimelate
Step 1 of 1: diaminopimelate decarboxylase (EC 4.1.1.20). Genes: lysA (DFR49_2778, A0A397P887)
  meso-2,6-diaminopimelate + H(+) = L-lysine + CO2 [RHEA:15101]
